Organism: Aurantiacibacter aquimixticola. Proteins placed by automatic annotation (unreviewed entries).

Sub-pathway: (R)-pantoate from 3-methyl-2-oxobutanoate
Step 1 of 2: 3-methyl-2-oxobutanoate hydroxymethyltransferase (EC 2.1.2.11). Genes: panB (D6201_04350, A0A419RSB1)
  (6R)-5,10-methylene-5,6,7,8-tetrahydrofolate + 3-methyl-2-oxobutanoate + H2O = 2-dehydropantoate + (6S)-5,6,7,8-tetrahydrofolate [RHEA:11824]

Sub-pathway: (R)-pantothenate from (R)-pantoate and beta-alanine
Step 1 of 1: pantoate--beta-alanine ligase (AMP-forming) (EC 6.3.2.1). Genes: panC (D6201_10030, A0A419RV39)
  (R)-pantoate + beta-alanine + ATP = (R)-pantothenate + AMP + diphosphate + H(+) [RHEA:10912]

Pathway: (R)-pantothenate biosynthesis (cofactor biosynthesis) in Aurantiacibacter aquimixticola.
